Tryptophan metabolism - Rathayibacter oskolensis
KEGG pathway roe00380
Organism: Rathayibacter oskolensis (Prokaryotes > Bacteria > Actinomycetota > Rathayibacter)
The steps and any description are KEGG's general ones. This genome's genes are matched to them by orthology.
Class: Metabolism > Amino acid metabolism

Reactions:
* L-Formylkynurenine => L-Kynurenine. L-Formylkynurenine + H2O <=> Formate + L-Kynurenine (R01959, EC 3.5.1.9). Catalysed by arylformamidase: Q0F99_07300.
* 3-Hydroxy-L-kynurenine => 3-Hydroxyanthranilate. 3-Hydroxy-L-kynurenine + H2O <=> 3-Hydroxyanthranilate + L-Alanine (R02668, EC 3.7.1.3). Catalysed by kynureninase: Q0F99_09865.
* 3-Hydroxyanthranilate => Cinnavalininate. 2 3-Hydroxyanthranilate + 4 Oxygen <=> Cinnavalininate + 2 Superoxide + 2 Hydrogen peroxide + 2 H+ (R02670, EC 1.11.1.6). Catalysed by catalase: Q0F99_09125.
* (Indol-3-yl)acetamide => Indole-3-acetate. (Indol-3-yl)acetamide + H2O <=> Indole-3-acetate + Ammonia (R03096, EC 3.5.1.4). Catalysed by amidase: Q0F99_07550, Q0F99_11870.
* L-Formylkynurenine => Formylanthranilate. L-Formylkynurenine + H2O <=> Formylanthranilate + L-Alanine (R03936, EC 3.7.1.3). Catalysed by kynureninase: Q0F99_09865.
* Formylanthranilate => Anthranilate. Formylanthranilate + H2O <=> Formate + Anthranilate (R00988, EC 3.5.1.9). Catalysed by arylformamidase: Q0F99_07300.
* L-Kynurenine => Anthranilate. L-Kynurenine + H2O <=> Anthranilate + L-Alanine (R00987, EC 3.7.1.3). Catalysed by kynureninase: Q0F99_09865.
* Acetoacetyl-CoA => Acetyl-CoA. 2 Acetyl-CoA <=> CoA + Acetoacetyl-CoA (R00238, EC 2.3.1.9). Catalysed by acetyl-CoA C-acetyltransferase: Q0F99_01625.
* 5-Hydroxy-N-formylkynurenine => 5-Hydroxykynurenine. 5-Hydroxy-N-formylkynurenine + H2O <=> 5-Hydroxykynurenine + Formate (R04911, EC 3.5.1.9). Catalysed by arylformamidase: Q0F99_07300.
